Organism: Planococcus massiliensis. Proteins placed by automatic annotation (unreviewed entries).

Sub-pathway: (S)-tetrahydrodipicolinate from L-aspartate
Step 1 of 4: aspartate kinase (EC 2.7.2.4). Genes: yclM (BN1080_01107, A0A098EK13), lysC (BN1080_02124, A0A098ELI4)
  L-aspartate + ATP = 4-phospho-L-aspartate + ADP [RHEA:23776]
Step 2 of 4: aspartate-semialdehyde dehydrogenase (EC 1.2.1.11). Genes: asd (BN1080_01424, A0A098EL21)
  L-aspartate 4-semialdehyde + phosphate + NADP(+) = 4-phospho-L-aspartate + NADPH + H(+) [RHEA:24284]
Step 3 of 4: 4-hydroxy-tetrahydrodipicolinate synthase (EC 4.3.3.7). Genes: dapA (BN1080_00476, A0A098EID6)
  L-aspartate 4-semialdehyde + pyruvate = (2S,4S)-4-hydroxy-2,3,4,5-tetrahydrodipicolinate + H2O + H(+) [RHEA:34171]
Step 4 of 4: 4-hydroxy-tetrahydrodipicolinate reductase (EC 1.17.1.8). Genes: dapB (BN1080_01547, A0A098EMT8)
  (S)-2,3,4,5-tetrahydrodipicolinate + NADP(+) + H2O = (2S,4S)-4-hydroxy-2,3,4,5-tetrahydrodipicolinate + NADPH + H(+) [RHEA:35331]
  (S)-2,3,4,5-tetrahydrodipicolinate + NAD(+) + H2O = (2S,4S)-4-hydroxy-2,3,4,5-tetrahydrodipicolinate + NADH + H(+) [RHEA:35323]

Sub-pathway: LL-2,6-diaminopimelate from (S)-tetrahydrodipicolinate (acetylase route)
Step 1 of 3: tetrahydrodipicolinate N-acetyltransferase (EC 2.3.1.89). Genes: dapH_1 (BN1080_01245, A0A098EJ55)
  (S)-2,3,4,5-tetrahydrodipicolinate + acetyl-CoA + H2O = L-2-acetamido-6-oxoheptanedioate + CoA [RHEA:13085]

Sub-pathway: DL-2,6-diaminopimelate from LL-2,6-diaminopimelate
Step 1 of 1: diaminopimelate epimerase (EC 5.1.1.7). Genes: dapF (BN1080_01624, A0A098EN18)
  (2S,6S)-2,6-diaminopimelate = meso-2,6-diaminopimelate [RHEA:15393]

Sub-pathway: L-lysine from DL-2,6-diaminopimelate
Step 1 of 1: diaminopimelate decarboxylase (EC 4.1.1.20). Genes: lysA (BN1080_01491, A0A098EL78)
  meso-2,6-diaminopimelate + H(+) = L-lysine + CO2 [RHEA:15101]

Pathway: L-lysine biosynthesis via DAP pathway (amino-acid biosynthesis) in Planococcus massiliensis.
